# Pseudomonas syringae CC1434

Carbohydrate-active enzymes of this genome, by CAZy family (locus or protein name [GenBank protein]).
Taxonomy ID: 317
Lineage: cellular organisms; Bacteria; Pseudomonadati; Pseudomonadota; Gammaproteobacteria; Pseudomonadales; Pseudomonadaceae; Pseudomonas; group; Pseudomonas syringae group genomosp. 1; Pseudomonas syringae
Glycoside Hydrolases (GH) in 38 proteins; GlycosylTransferases (GT) in 50 proteins; Polysaccharide Lyases (PL) in 7 proteins; Carbohydrate Esterases (CE) in 2 proteins; Auxiliary Activitys (AA) in 1 proteins; Carbohydrate-Binding Modules (CBM) in 9 proteins

GH1
  ACTACC_21350 [XYQ99275.1]
GH3
  ACTACC_22640 [XYQ99498.1]
  ACTACC_23910 (NagZ) [XYQ99732.1]
  ACTACC_23215 [XYQ99601.1]
  ACTACC_02430 (BglX) [XYR00422.1]
  ACTACC_16735 [XYR02498.1]
GH10
  ACTACC_05125 [XYR00918.1]
GH13
  ACTACC_20345 (TreS) [XYQ99091.1]
  ACTACC_22435 [XYQ99460.1]
  ACTACC_21615 (TreS) [XYQ99325.1]
  ACTACC_20340 [XYQ99090.1]
GH15
  ACTACC_19315 [XYQ98899.1]
  ACTACC_22390 [XYQ99451.1]
GH17+GT2
  ACTACC_15100 [XYQ98123.1]
GH18+CBM12
  ACTACC_06530 [XYR01174.1]
GH19
  ACTACC_05535 [XYR00989.1]
GH23
  ACTACC_14390 [XYQ97990.1]
  ACTACC_18160 [XYQ98688.1]
  ACTACC_23975 [XYQ99745.1]
  ACTACC_14790 (MltF) [XYQ98063.1]
GH23+CBM50+CBM50+CBM50
  ACTACC_16635 [XYQ98404.1]
GH32
  ACTACC_12145 [XYR02201.1]
GH33
  ACTACC_25055 [XYQ99948.1]
GH39
  ACTACC_24030 [XYQ99756.1]
GH68
  ACTACC_12115 [XYR02196.1]
  ACTACC_18375 [XYQ98728.1]
GH73
  ACTACC_24865 (FlgJ) [XYQ99911.1]
GH77
  ACTACC_22430 (MalQ) [XYQ99459.1]
GH102
  ACTACC_12795 (MltA) [XYR02321.1]
GH103
  ACTACC_04440 (MltB) [XYR00792.1]
  ACTACC_04410 [XYR00786.1]
GH128
  ACTACC_22625 [XYR02544.1]
GH186
  ACTACC_10265 [XYR01856.1]
  ACTACC_08100 [XYR01461.1]
GHnc
  ACTACC_12250 [XYR02464.1]
GT2
  ACTACC_24845 [XYQ99907.1]
  ACTACC_10270 (MdoH) [XYR01857.1]
  ACTACC_14150 [XYQ97943.1]
  ACTACC_08215 [XYR01479.1]
  ACTACC_18550 [XYQ98763.1]
  ACTACC_23630 [XYQ99676.1]
  ACTACC_13040 [XYQ97730.1]
  ACTACC_23610 [XYQ99672.1]
  ACTACC_21300 (ArnC) [XYQ99266.1]
  ACTACC_10560 [XYR01910.1]
  ACTACC_22465 [XYQ99466.1]
  ACTACC_13085 [XYQ97739.1]
  ACTACC_13090 [XYQ97740.1]
  ACTACC_13750 (Alg8) [XYQ97866.1]
GT2+GT2
  ACTACC_24850 [XYQ99908.1]
GT4
  ACTACC_23645 [XYQ99679.1]
  ACTACC_13120 [XYQ97745.1]
  ACTACC_13480 [XYQ97814.1]
  ACTACC_21360 [XYQ99277.1]
  ACTACC_11045 [XYR02004.1]
  ACTACC_24040 [XYQ99758.1]
  ACTACC_23640 [XYQ99678.1]
  ACTACC_23635 [XYQ99677.1]
  ACTACC_24035 [XYQ99757.1]
  ACTACC_13000 [XYR02351.1]
  ACTACC_11535 [XYR02095.1]
  ACTACC_24025 [XYQ99755.1]
  ACTACC_11010 [XYR01997.1]
GT4+GT4
  ACTACC_13030 [XYQ97728.1]
GT5
  ACTACC_22420 (GlgA) [XYQ99457.1]
GT9
  ACTACC_11005 (WaaC) [XYR01996.1]
  ACTACC_11000 (WaaF) [XYR01995.1]
GT19
  ACTACC_15220 (LpxB) [XYQ98147.1]
GT28
  ACTACC_03080 (MurG) [XYR00549.1]
GT30
  ACTACC_11110 (WaaA) [XYR02017.1]
GT35
  ACTACC_10250 [XYR01853.1]
GT51
  ACTACC_04560 (PbpC) [XYR00812.1]
  ACTACC_06370 (MtgA) [XYR01143.1]
  ACTACC_10395 [XYR02452.1]
  ACTACC_12580 (MrcB) [XYR02286.1]
GT73
  ACTACC_20375 [XYQ99097.1]
GT83
  ACTACC_21315 (ArnT) [XYQ99269.1]
GT104
  ACTACC_00500 (EarP) [XYR00074.1]
GT119
  ACTACC_03085 (FtsW) [XYR00550.1]
  ACTACC_04445 (RodA) [XYR02398.1]
GTnc
  ACTACC_13575 [XYQ97833.1]
  ACTACC_24985 [XYQ99934.1]
  ACTACC_11060 [XYR02007.1]
  ACTACC_20105 [XYQ99044.1]
PL1
  ACTACC_02395 [XYR00417.1]
  ACTACC_01630 [XYR00274.1]
PL3
  ACTACC_14365 [XYQ97985.1]
PL5
  ACTACC_13720 [XYQ97860.1]
PL7
  ACTACC_10940 [XYR01984.1]
  ACTACC_24375 [XYQ99817.1]
PL9
  ACTACC_12655 [XYR02465.1]
CE4
  ACTACC_16900 (PuuE) [XYQ98450.1]
CE11
  ACTACC_03050 (LpxC) [XYR00543.1]
AA10
  ACTACC_21850 [XYQ99357.1]
CBM48+GH13
  ACTACC_22425 (TreZ) [XYQ99458.1]
  ACTACC_20350 (GlgB) [XYQ99092.1]
  ACTACC_22445 (GlgX) [XYQ99462.1]
CBM50
  ACTACC_08455 [XYR01523.1]
  ACTACC_07355 (LysM) [XYR01328.1]
  ACTACC_11255 [XYR02043.1]
  ACTACC_15305 [XYQ98162.1]